5-methoxycarbonylmethyl-2-thiouridine-tRNA biosynthesis in Rhizopus microsporus ATCC 52813

Class: tRNA modification. Proteins placed by automatic annotation (unreviewed entries).

Member: tRNA carboxymethyluridine synthase (EC 2.3.1.311). Genes: RHIMIDRAFT_295491 (A0A2G4SHR5)
  uridine(34) in tRNA + acetyl-CoA + S-adenosyl-L-methionine + H2O = 5-(carboxymethyl)uridine(34) in tRNA + 5'-deoxyadenosine + L-methionine + CoA + 2 H(+) [RHEA:61020]
Other members. Genes: NCS2 (RHIMIDRAFT_71267, A0A2G4SIM4), UBA4 (RHIMIDRAFT_245975, A0A2G4SLX1), URM1 (RHIMIDRAFT_39251, A0A2G4SNU8), RHIMIDRAFT_238533 (A0A2G4SSZ8), RHIMIDRAFT_251330 (A0A2G4SY33), RHIMIDRAFT_103533 (A0A2G4T0S2), RHIMIDRAFT_224406 (A0A2G4T0Z2), RHIMIDRAFT_286617 (A0A2G4T278), NCS6 (RHIMIDRAFT_199289, A0A2G4T449)
